Complex: Predicted complex DLT1-YPR153W
Organism: Saccharomyces cerevisiae S288C
Complex Portal accession: CPX-27264

Components:
DLT1 (Defect at low temperature protein 1, UniProt Q04216)
YPR153W (Uncharacterized protein YPR153W, UniProt Q06537)

Evidence: machine learning method evidence used in automatic assertion (ECO:0008004)